Protoheme biosynthesis in Halobacillus faecis

Class: Porphyrin-containing compound metabolism. Proteins placed by automatic annotation (unreviewed entries).

Member: coproporphyrinogen III oxidase (coproporphyrin-forming) (EC 1.3.3.15). Genes: hemY (HFA01_12270, A0A511WPE1)
  coproporphyrinogen III + 3 O2 = coproporphyrin III + 3 H2O2 [RHEA:43436]
Member: coproporphyrin ferrochelatase (EC 4.99.1.9). Genes: hemH (HFA01_12280, A0A511WP98)
  Fe-coproporphyrin III + 2 H(+) = coproporphyrin III + Fe(2+) [RHEA:49572]
